A KEGG organism pathway
Organism: Streptococcus troglodytae (Prokaryotes > Bacteria > Bacilli > Streptococcus)
Projected from a reference pathway through KEGG orthologs, so not all of it need apply to this organism.

[Interactions and regulation (reference wiring, genes placed by orthology)]
SRT_02650 [agrC] activates comE by phosphorylation.
comE induces expression of comE and SRT_02650 [agrC].
Oxygen activates ciaH.
ciaH activates ciaR by phosphorylation.
SRT_00360 [comR] group (SRT_00360 [comR], SRT_00370 [comR], SRT_00660 [comR], SRT_17230 [comR]) induces expression of comX1.
comE induces expression of SRT_00390 [blpA] group (SRT_00390 [blpA], SRT_02790 [blpA], SRT_02800 [blpA], SRT_18370 [blpA]) and SRT_18350 [blpB]/SRT_18360 [blpB].
luxS is linked to R-THMF (relation type not given).
SRT_14710 [nisK] activates SRT_14720 [nisR] by phosphorylation.
SRT_14720 [nisR] induces expression of SRT_14710 [nisK], SRT_14720 [nisR], SRT_00970 [nisF]/SRT_14760 [nisF], mutE2 and mutG.

[Genes]
luxS (SRT_16420): autoinducer-2 production protein [K07173; EC 4.4.1.21]
trpE (SRT_15860): anthranilate synthase subunit alpha [K01657; EC 4.1.3.27]
trpE (SRT_18320): anthranilate synthase component 1 [K01657; EC 4.1.3.27]
trpG (SRT_15850): anthranilate synthase subunit beta [K01658; EC 4.1.3.27]
trpG (SRT_18310): anthranilate synthase component II [K01658; EC 4.1.3.27]
aroG (SRT_03170): DAHP synthase [K01626; EC 2.5.1.54]
aroG (SRT_03180): phospho-2-dehydro-3-deoxyheptonate aldolase [K01626; EC 2.5.1.54]
SRT_18240: 3-deoxy-7-phosphoheptulonate synthase [K01626; EC 2.5.1.54]
livK (SRT_04640): branched chain amino acid ABC transporter substrate-binding protein [K01999]
livH (SRT_04650): branched chain amino acid ABC transporter permease [K01997]
livM (SRT_04660): branched chain amino acid ABC transporter permease [K01998]
livG (SRT_04670): branched chain amino acid ABC transporter ATP-binding protein [K01995]
livF (SRT_04680): branched chain amino acid ABC transporter ATP-binding protein [K01996]
SRT_02650: histidine kinase of the competence regulon,ComD [K07706; EC 2.7.13.3]
comE (SRT_02640): response regulator of the competence regulon [K07707]
comC (SRT_02660): competence stimulating peptide [K23133]
SRT_16830: bacteriocin-like peptide J BlpJ [K20324]
SRT_11750: immunity protein [K20341]
ciaH (SRT_09110): histidine kinase sensor [K14982; EC 2.7.13.3]
ciaR (SRT_09100): response regulator CiaR [K14983]
SRT_18560: oligopeptide ABC superfamily ATP binding cassette transporter, binding protein [K15580]
oppB (SRT_18550): oligopeptide transport system permease OppB [K15581]
oppC (SRT_18540): transmembrane protein permease [K15582]
oppD (SRT_18530): oligopeptide ABC transporter ATP-binding protein [K15583]
SRT_18520: oligopeptide ABC transporter ATP-binding protein [K10823]
SRT_00360: transcriptional regulator [K20342]
SRT_00370: transcriptional regulator [K20342]
SRT_00660: transcriptional regulator [K20342]
SRT_17230: uncharacterized protein [K20342]
comX1 (SRT_01820): ComX1, transcriptional regulator of competence-specific genes [K12296]
SRT_00390: peptide ABC transporter ATP-binding protein/permease [K20344]
SRT_02790: ABC transporter ATP-binding protein [K20344]
SRT_02800: ABC transporter ATP-binding protein [K20344]
SRT_18370: ABC transporter ATP-binding protein [K20344]
SRT_18350: ComB, accessory factor for ComA [K20345]
SRT_18360: ComB, accessory factor for ComA [K20345]
lacD1 (SRT_01170): tagatose 1,6-diphosphate aldolase [K01635; EC 4.1.2.40]
lacD-2 (SRT_06280): tagatose 1,6-diphosphate aldolase [K01635; EC 4.1.2.40]
SRT_04010: OxaA-like protein precursor [K03217]
spoIIIJ (SRT_17700): stage III sporulation protein J [K03217]
secE (SRT_02320): preprotein translocase subunit SecE [K03073]
secG (SRT_05190): preprotein translocase subunit SecG [K03075]
secY (SRT_18900): preprotein translocase subunit SecY [K03076]
secY (SRT_18910): preprotein translocase subunit SecY [K03076]
yajC (SRT_03500): preprotein translocase subunit YajC [K03210]
secA (SRT_03160): preprotein translocase subunit SecA [K03070; EC 7.4.2.8]
ftsY (SRT_13900): cell division protein [K03110]
ffh (SRT_09740): signal recognition particle protein subunit [K03106; EC 3.6.5.4]
SRT_14710: histidine kinase SpaK [K20487; EC 2.7.13.3]
SRT_14720: response regulator SpaR [K20488]
SRT_00970: bacitracin ABC transporter, ATP-binding protein BcrA family protein [K20490]
SRT_14760: ABC transporter ATPase [K20490]
mutE2 (SRT_14750): protein MutE [K20491]
mutG (SRT_14740): MutG protein [K20492]

This pathway is Quorum sensing - Streptococcus troglodytae.
KEGG pathway strg02024
Class: Cellular Processes > Cellular community - prokaryotes

Quorum sensing (QS) is a regulatory system that allows bacteria to share information about cell density and adjust gene expression accordingly. All QS bacteria produce and release chemical signal molecules called autoinducers (AIs) that increase in concentration as a function of cell density. The most commonly studied AIs belong to one of the following three categories: acylated homoserine lactones, also referred to as AI-1, used by Gram-negative bacteria; peptide signals, used by Gram-positive bacteria; and AI-2, used by both Gram-negative and Gram-positive bacteria. QS can be divided into at least 4 steps: production of AIs by the bacterial cell; release of AIs, either actively or passively, into the surrounding environment; recognition of AIs by specific receptors; and leading to changes in gene regulation once they exceed a threshold concentration. The processes controlled by QS include virulence, competence, conjugation, antibiotic production, motility, sporulation, and biofilm formation.
